A KEGG organism pathway
Organism: Paracoccus marcusii (Prokaryotes > Bacteria > Alphaproteobacteria > Paracoccus)
Derived from the reference map by orthology, which does not show that the pathway is active here.

[Reactions]
- 3-Hydroxy-3-(4-methylpent-3-en-1-yl)glutaryl-CoA => 7-Methyl-3-oxo-6-octenoyl-CoA. 3-Hydroxy-3-(4-methylpent-3-en-1-yl)glutaryl-CoA <=> 7-Methyl-3-oxo-6-octenoyl-CoA + Acetate (R08090, EC 4.1.3.4). Catalysed by hydroxymethylglutaryl-CoA lyase: ccl (CP157_00735), liuE (CP157_01591).
- 7-Methyl-3-oxo-6-octenoyl-CoA => 5-Methylhex-4-enoyl-CoA. 7-Methyl-3-oxo-6-octenoyl-CoA + CoA <=> 5-Methylhex-4-enoyl-CoA + Acetyl-CoA (R08091, EC 2.3.1.16). Catalysed by acetyl-CoA acyltransferase: fadA_3 (CP157_02871).
- (2E)-5-Methylhexa-2,4-dienoyl-CoA => 3-Hydroxy-5-methylhex-4-enoyl-CoA. (2E)-5-Methylhexa-2,4-dienoyl-CoA + H2O <=> 3-Hydroxy-5-methylhex-4-enoyl-CoA (R08093, EC 4.2.1.17). Catalysed by 3-hydroxyacyl-CoA dehydrogenase / enoyl-CoA hydratase / 3-hydroxybutyryl-CoA epimerase: fadJ (CP157_00709).
- 3-Hydroxy-5-methylhex-4-enoyl-CoA => 5-Methyl-3-oxo-4-hexenoyl-CoA. 3-Hydroxy-5-methylhex-4-enoyl-CoA + NAD+ <=> 5-Methyl-3-oxo-4-hexenoyl-CoA + NADH + H+ (R08094, EC 1.1.1.35). Catalysed by 3-hydroxyacyl-CoA dehydrogenase / enoyl-CoA hydratase / 3-hydroxybutyryl-CoA epimerase: fadJ.
- 5-Methyl-3-oxo-4-hexenoyl-CoA => 3-Methylcrotonyl-CoA. 5-Methyl-3-oxo-4-hexenoyl-CoA + CoA <=> 3-Methylcrotonyl-CoA + Acetyl-CoA (R08095, EC 2.3.1.16). Catalysed by acetyl-CoA acyltransferase: fadA_3.
- cis-2-Methyl-5-isopropylhexa-2,5-dienoyl-CoA => 3-Hydroxy-2,6-dimethyl-5-methylene-heptanoyl-CoA. cis-2-Methyl-5-isopropylhexa-2,5-dienoyl-CoA + H2O <=> 3-Hydroxy-2,6-dimethyl-5-methylene-heptanoyl-CoA (R06411, EC 4.2.1.17). Catalysed by 3-hydroxyacyl-CoA dehydrogenase / enoyl-CoA hydratase / 3-hydroxybutyryl-CoA epimerase: fadJ.
- trans-2-Methyl-5-isopropylhexa-2,5-dienoyl-CoA => 3-Hydroxy-2,6-dimethyl-5-methylene-heptanoyl-CoA. trans-2-Methyl-5-isopropylhexa-2,5-dienoyl-CoA + H2O <=> 3-Hydroxy-2,6-dimethyl-5-methylene-heptanoyl-CoA (R06412, EC 4.2.1.17). Catalysed by 3-hydroxyacyl-CoA dehydrogenase / enoyl-CoA hydratase / 3-hydroxybutyryl-CoA epimerase: fadJ.

The pathway described above: Pinene, camphor and geraniol degradation - Paracoccus marcusii
KEGG pathway pmau00907
Class: Metabolism > Metabolism of terpenoids and polyketides
